Pathway: Phenylalanine, tyrosine and tryptophan biosynthesis - Bacillus vallismortis
KEGG pathway bvm00400
Organism: Bacillus vallismortis (Prokaryotes > Bacteria > Bacilli > Bacillus)
Genes are placed on KEGG's reference pathway by orthology. The organism may not use every step.
Class: Metabolism > Amino acid metabolism

Shikimate pathway, phosphoenolpyruvate + erythrose-4P => chorismate (module M00022, complete in this genome):
1. Phosphoenolpyruvate + D-Erythrose 4-phosphate => 2-Dehydro-3-deoxy-D-arabino-heptonate 7-phosphate. Phosphoenolpyruvate + D-Erythrose 4-phosphate + H2O <=> 2-Dehydro-3-deoxy-D-arabino-heptonate 7-phosphate + Orthophosphate (R01826, EC 2.5.1.54). Catalysed by 3-deoxy-7-phosphoheptulonate synthase / chorismate mutase: B9C48_13755.
2. 2-Dehydro-3-deoxy-D-arabino-heptonate 7-phosphate => 3-Dehydroquinate. 2-Dehydro-3-deoxy-D-arabino-heptonate 7-phosphate <=> 3-Dehydroquinate + Orthophosphate (R03083, EC 4.2.3.4). Catalysed by 3-dehydroquinate synthase: B9C48_10605.
3. 3-Dehydroquinate <=> 3-Dehydroshikimate. 3-Dehydroquinate <=> 3-Dehydroshikimate + H2O (R03084, EC 4.2.1.10). Catalysed by 3-dehydroquinate dehydratase I: B9C48_03970.
4. 3-Dehydroshikimate <=> Shikimate. Shikimate + NADP+ <=> 3-Dehydroshikimate + NADPH + H+ (R02413, EC 1.1.1.25). Catalysed by shikimate dehydrogenase: B9C48_12175.
5. Shikimate => Shikimate 3-phosphate. ATP + Shikimate <=> ADP + Shikimate 3-phosphate (R02412, EC 2.7.1.71). Catalysed by shikimate kinase: B9C48_01730.
6. Shikimate 3-phosphate <=> 5-O-(1-Carboxyvinyl)-3-phosphoshikimate. Phosphoenolpyruvate + Shikimate 3-phosphate <=> Orthophosphate + 5-O-(1-Carboxyvinyl)-3-phosphoshikimate (R03460, EC 2.5.1.19). Catalysed by 3-phosphoshikimate 1-carboxyvinyltransferase: B9C48_10555.
7. 5-O-(1-Carboxyvinyl)-3-phosphoshikimate => Chorismate. 5-O-(1-Carboxyvinyl)-3-phosphoshikimate <=> Chorismate + Orthophosphate (R01714, EC 4.2.3.5). Catalysed by chorismate synthase: B9C48_10610.

Tryptophan biosynthesis, chorismate => tryptophan (module M00023, partly present):
1. Chorismate => Anthranilate. Chorismate + Ammonia <=> Anthranilate + Pyruvate + H2O (R00985, EC 4.1.3.27). Catalysed by anthranilate synthase component I: B9C48_10595. Alternatively: Chorismate + L-Glutamine <=> Anthranilate + Pyruvate + L-Glutamate (R00986, EC 4.1.3.27). Catalysed by anthranilate synthase component I: B9C48_10595.
2. Anthranilate <=> N-(5-Phospho-D-ribosyl)anthranilate. N-(5-Phospho-D-ribosyl)anthranilate + Diphosphate <=> Anthranilate + 5-Phospho-alpha-D-ribose 1-diphosphate (R01073, EC 2.4.2.18). Catalysed by anthranilate phosphoribosyltransferase: B9C48_10590.
3. N-(5-Phospho-D-ribosyl)anthranilate <=> 1-(2-Carboxyphenylamino)-1-deoxy-D-ribulose 5-phosphate (R03509, EC 5.3.1.24). Catalysed by phosphoribosylanthranilate isomerase: B9C48_10580.
4. 1-(2-Carboxyphenylamino)-1-deoxy-D-ribulose 5-phosphate <=> Indoleglycerol phosphate. 1-(2-Carboxyphenylamino)-1-deoxy-D-ribulose 5-phosphate <=> Indoleglycerol phosphate + CO2 + H2O (R03508, EC 4.1.1.48). Catalysed by indole-3-glycerol phosphate synthase: B9C48_10585.
5. Indoleglycerol phosphate <=> L-Tryptophan. L-Serine + Indoleglycerol phosphate <=> L-Tryptophan + D-Glyceraldehyde 3-phosphate + H2O (R02722, EC 4.2.1.20). Catalysed by tryptophan synthase alpha chain: B9C48_10570; tryptophan synthase beta chain: B9C48_10575.

Phenylalanine biosynthesis, chorismate => phenylpyruvate => phenylalanine (module M00024, partly present):
1. Chorismate <=> Prephenate (R01715, EC 5.4.99.5). Catalysed by chorismate mutase: B9C48_10600; chorismate mutase: B9C48_12765; 3-deoxy-7-phosphoheptulonate synthase / chorismate mutase: B9C48_13755.
2. Prephenate => Phenylpyruvate. Prephenate <=> Phenylpyruvate + H2O + CO2 (R01373, EC 4.2.1.51). Catalysed by prephenate dehydratase: B9C48_12760.
3. Phenylpyruvate <=> L-Phenylalanine. L-Phenylalanine + 2-Oxoglutarate <=> Phenylpyruvate + L-Glutamate (R00694, EC 2.6.1.1, 2.6.1.9). Catalysed by aspartate aminotransferase: B9C48_10435; histidinol-phosphate aminotransferase: B9C48_10565; aspartate aminotransferase: B9C48_04890.

Tyrosine biosynthesis, chorismate => HPP => tyrosine (module M00025, partly present):
1. Chorismate <=> Prephenate. Reaction R01715 (B9C48_10600, B9C48_12765, B9C48_13755), as in step 1 of module M00024.
2. Prephenate <=> 3-(4-Hydroxyphenyl)pyruvate. Prephenate + NAD+ <=> 3-(4-Hydroxyphenyl)pyruvate + CO2 + NADH + H+ (R01728, EC 1.3.1.12). Catalysed by prephenate dehydrogenase: B9C48_10560.
3. 3-(4-Hydroxyphenyl)pyruvate <=> L-Tyrosine. L-Tyrosine + 2-Oxoglutarate <=> 3-(4-Hydroxyphenyl)pyruvate + L-Glutamate (R00734, EC 2.6.1.1, 2.6.1.9). Catalysed by aspartate aminotransferase: B9C48_10435; histidinol-phosphate aminotransferase: B9C48_10565; aspartate aminotransferase: B9C48_04890.

Further reactions:
- L-Arogenate => L-Phenylalanine. L-Arogenate <=> L-Phenylalanine + H2O + CO2 (R00691, EC 4.2.1.51). Catalysed by prephenate dehydratase: B9C48_12760.
- Indoleglycerol phosphate <=> Indole. Indoleglycerol phosphate <=> Indole + D-Glyceraldehyde 3-phosphate (R02340, EC 4.2.1.20). Catalysed by tryptophan synthase alpha chain: B9C48_10570; tryptophan synthase beta chain: B9C48_10575.
- Indole => L-Tryptophan. L-Serine + Indole <=> L-Tryptophan + H2O (R00674, EC 4.2.1.20). Catalysed by tryptophan synthase alpha chain: B9C48_10570; tryptophan synthase beta chain: B9C48_10575.

Modules complete in this genome:
- Shikimate pathway, phosphoenolpyruvate + erythrose-4P => chorismate (M00022)
